Oxidative phosphorylation in Nostocoides australiense Ben110

Class: Energy metabolism. Proteins placed by automatic annotation (unreviewed entries).

Member: cytochrome-c oxidase (EC 7.1.1.9). Genes: coxA (BN11_550011, W6JZY7)
  4 Fe(II)-[cytochrome c] + O2 + 8 H(+)(in) = 4 Fe(III)-[cytochrome c] + 2 H2O + 4 H(+)(out) [RHEA:11436]
